A KEGG organism pathway
Organism: Legionella cardiaca (Prokaryotes > Bacteria > other Gammaproteobacteria > Legionella)
Genes are placed on KEGG's reference pathway by orthology. The organism may not use every step.
Only part of this genome's gene assignments is listed here.

Reactions:
  L-Asparagine => L-Aspartate. L-Asparagine + H2O <=> L-Aspartate + Ammonia (R00485, EC 3.5.1.1). Catalysed by L-asparaginase: ansA (PXX05_12905).
  3-Cyano-L-alanine => gamma-Glutamyl-beta-cyanoalanine. 3-Cyano-L-alanine + L-Glutamate <=> gamma-Glutamyl-beta-cyanoalanine + H2O (R03970, EC 2.3.2.2). Catalysed by gamma-glutamyltranspeptidase / glutathione hydrolase: ggt (PXX05_00075).
  3-Aminopropiononitrile => gamma-Glutamyl-beta-aminopropiononitrile. 3-Aminopropiononitrile + L-Glutamate <=> gamma-Glutamyl-beta-aminopropiononitrile + H2O (R03971, EC 2.3.2.2). Catalysed by gamma-glutamyltranspeptidase / glutathione hydrolase: ggt.
  Glycine <=> L-Serine. 5,10-Methylenetetrahydrofolate + Glycine + H2O <=> Tetrahydrofolate + L-Serine (R00945, EC 2.1.2.1). Catalysed by glycine hydroxymethyltransferase: PXX05_02545.

Name of this pathway: Cyanoamino acid metabolism - Legionella cardiaca
KEGG pathway lcad00460
Class: Metabolism > Metabolism of other amino acids
